Asparagine biosynthesis in Aster yellows witches-broom phytoplasma AYWB

Genome GCF_000012225.1 (Mycoplasmota); 1 of 2 orthologous groups present.

- AsnB, Asparagine synthetase B (glutamine-hydrolyzing) (COG0367; EC 6.3.5.4): AYWB_RS04080 (WP_011412413.1, 65 aa)
  L-aspartate + L-glutamine + ATP + H2O = L-asparagine + L-glutamate + AMP + diphosphate + H(+)
Not found in this genome: AsnA (COG2502)
